MapMan bin: Solute transport > carrier-mediated transport > APC superfamily > AAAP family > solute transporter (AAAP)
Species: Citrus clementina
Database: MapMan bin assignment (PLAZA 5.0)
Identifier: 24.2.3.4.7
Parent bin: Solute transport > carrier-mediated transport > APC superfamily > AAAP family

Genes assigned to this bin (11):
- LOC18031402 (amino acid transporter AVT1A)
- LOC18036923 (amino acid transporter AVT6E)
- LOC18038630 (amino acid transporter AVT1D)
- LOC18038820 (amino acid transporter AVT1I)
- LOC18039113 (amino acid transporter AVT1I)
- LOC18039280 (amino acid transporter AVT6A)
- LOC18040207 (amino acid transporter AVT6A)
- LOC18044036 (amino acid transporter AVT1I)
- LOC18045142 (amino acid transporter AVT6C)
- LOC18045433 (amino acid transporter AVT1C)
- LOC18055366 (amino acid transporter AVT1I)
